Dimethylallyl diphosphate biosynthesis in Aliterella atlantica CENA595

Class: Isoprenoid biosynthesis. Proteins placed by automatic annotation (unreviewed entries).

Sub-pathway: dimethylallyl diphosphate from (2E)-4-hydroxy-3-methylbutenyl diphosphate
Step 1 of 1: 4-hydroxy-3-methylbut-2-enyl diphosphate reductase (EC 1.17.7.4). Genes: ispH (UH38_07855, A0A0D8ZU79)
  dimethylallyl diphosphate + 2 oxidized [2Fe-2S]-[ferredoxin] + H2O = (2E)-4-hydroxy-3-methylbut-2-enyl diphosphate + 2 reduced [2Fe-2S]-[ferredoxin] + 2 H(+) [RHEA:24825]
  isopentenyl diphosphate + 2 oxidized [2Fe-2S]-[ferredoxin] + H2O = (2E)-4-hydroxy-3-methylbut-2-enyl diphosphate + 2 reduced [2Fe-2S]-[ferredoxin] + 2 H(+) [RHEA:24488]
